A KEGG organism pathway
Organism: Xanthomonas prunicola (Prokaryotes > Bacteria > other Gammaproteobacteria > Xanthomonas)
Genes are placed on KEGG's reference pathway by orthology. The organism may not use every step.

[Reactions]
* 1-Acyl-sn-glycerol 3-phosphate => Phosphatidate. Phosphatidate + CoA <=> 1-Acyl-sn-glycerol 3-phosphate + Acyl-CoA (R02241, EC 2.3.1.51). Catalysed by 1-acyl-sn-glycerol-3-phosphate acyltransferase: MUG10_11620.
* Glycerol => sn-Glycerol 3-phosphate. ATP + Glycerol <=> ADP + sn-Glycerol 3-phosphate (R00847, EC 2.7.1.30). Catalysed by glycerol kinase: glpK (MUG10_08490).
* 1,2-Diacyl-sn-glycerol => Phosphatidate. ATP + 1,2-Diacyl-sn-glycerol <=> ADP + Phosphatidate (R02240, EC 2.7.1.107). Catalysed by diacylglycerol kinase (ATP): MUG10_05805.
* D-Glyceraldehyde <=> D-Glycerate. D-Glyceraldehyde + NAD+ + H2O <=> D-Glycerate + NADH + H+ (R01752, EC 1.2.1.3). Catalysed by aldehyde dehydrogenase (NAD+): MUG10_05665.
* D-Glycerate => 2-Phospho-D-glycerate. D-Glycerate + ATP <=> 2-Phospho-D-glycerate + ADP (R08572, EC 2.7.1.165). Catalysed by glycerate 2-kinase: MUG10_10485.
* Glycerol <=> D-Glyceraldehyde. Glycerol + NADP+ <=> D-Glyceraldehyde + NADPH + H+ (R01041, EC 1.1.1.2). Catalysed by alcohol dehydrogenase (NADP+): MUG10_10255, MUG10_03930.

The pathway described above: Glycerolipid metabolism - Xanthomonas prunicola
KEGG pathway xpr00561
Class: Metabolism > Lipid metabolism
